Organism: Altericroceibacterium endophyticum. Proteins placed by automatic annotation (unreviewed entries).

Sub-pathway: IMP from 5-formamido-1-(5-phospho-D-ribosyl)imidazole-4-carboxamide
Step 1 of 1: IMP cyclohydrolase (EC 3.5.4.10); phosphoribosylaminoimidazolecarboxamide formyltransferase (EC 2.1.2.3). Genes: purH (GRI91_07220, A0A6I4T6K7)
  IMP + H2O = 5-formamido-1-(5-phospho-D-ribosyl)imidazole-4-carboxamide [RHEA:18445]
  (6R)-10-formyltetrahydrofolate + 5-amino-1-(5-phospho-beta-D-ribosyl)imidazole-4-carboxamide = 5-formamido-1-(5-phospho-D-ribosyl)imidazole-4-carboxamide + (6S)-5,6,7,8-tetrahydrofolate [RHEA:22192]

Sub-pathway: N(1)-(5-phospho-D-ribosyl)glycinamide from 5-phospho-alpha-D-ribose 1-diphosphate
Step 1 of 2: amidophosphoribosyltransferase (EC 2.4.2.14). Genes: purF (GRI91_02790, A0A6I4T4T0)
  5-phospho-beta-D-ribosylamine + L-glutamate + diphosphate = 5-phospho-alpha-D-ribose 1-diphosphate + L-glutamine + H2O [RHEA:14905]
Step 2 of 2: phosphoribosylamine--glycine ligase (EC 6.3.4.13). Genes: purD (GRI91_07465, A0A6I4T4B8)
  5-phospho-beta-D-ribosylamine + glycine + ATP = N(1)-(5-phospho-beta-D-ribosyl)glycinamide + ADP + phosphate + H(+) [RHEA:17453]

Sub-pathway: N(2)-formyl-N(1)-(5-phospho-D-ribosyl)glycinamide from N(1)-(5-phospho-D-ribosyl)glycinamide (10-formyl THF route)
Step 1 of 1: phosphoribosylglycinamide formyltransferase 1 (EC 2.1.2.2). Genes: purN (GRI91_13510, A0A6I4T7W4)
  N(1)-(5-phospho-beta-D-ribosyl)glycinamide + (6R)-10-formyltetrahydrofolate = N(2)-formyl-N(1)-(5-phospho-beta-D-ribosyl)glycinamide + (6S)-5,6,7,8-tetrahydrofolate + H(+) [RHEA:15053]

Sub-pathway: 5-amino-1-(5-phospho-D-ribosyl)imidazole from N(2)-formyl-N(1)-(5-phospho-D-ribosyl)glycinamide
Step 1 of 2: phosphoribosylformylglycinamidine synthase (EC 6.3.5.3). Genes: purL (GRI91_02485, A0A6I4T327), purS (GRI91_10530, A0A6I4T7G6)
  N(2)-formyl-N(1)-(5-phospho-beta-D-ribosyl)glycinamide + L-glutamine + ATP + H2O = 2-formamido-N(1)-(5-O-phospho-beta-D-ribosyl)acetamidine + L-glutamate + ADP + phosphate + H(+) [RHEA:17129]
Step 1 of 2: phosphoribosylformylglycinamidine synthase (EC 6.3.5.3); glutaminase (EC 3.5.1.2). Genes: purQ (GRI91_10535, A0A6I4T857)
  N(2)-formyl-N(1)-(5-phospho-beta-D-ribosyl)glycinamide + L-glutamine + ATP + H2O = 2-formamido-N(1)-(5-O-phospho-beta-D-ribosyl)acetamidine + L-glutamate + ADP + phosphate + H(+) [RHEA:17129]
  L-glutamine + H2O = L-glutamate + NH4(+) [RHEA:15889]
Step 2 of 2: phosphoribosylformylglycinamidine cyclo-ligase (EC 6.3.3.1). Genes: purM (GRI91_13505, A0A6I4T7H3)
  2-formamido-N(1)-(5-O-phospho-beta-D-ribosyl)acetamidine + ATP = 5-amino-1-(5-phospho-beta-D-ribosyl)imidazole + ADP + phosphate + H(+) [RHEA:23032]

Sub-pathway: 5-amino-1-(5-phospho-D-ribosyl)imidazole-4-carboxylate from 5-amino-1-(5-phospho-D-ribosyl)imidazole (N5-CAIR route)
Step 1 of 2: 5-(carboxyamino)imidazole ribonucleotide synthase (EC 6.3.4.18). Genes: purK (GRI91_08175, A0A6I4T5I7)
  5-amino-1-(5-phospho-beta-D-ribosyl)imidazole + hydrogencarbonate + ATP = 5-carboxyamino-1-(5-phospho-D-ribosyl)imidazole + ADP + phosphate + 2 H(+) [RHEA:19317]
Step 2 of 2: 5-(carboxyamino)imidazole ribonucleotide mutase (EC 5.4.99.18). Genes: purE (GRI91_08180, A0A6I4T798)
  5-carboxyamino-1-(5-phospho-D-ribosyl)imidazole + H(+) = 5-amino-1-(5-phospho-D-ribosyl)imidazole-4-carboxylate [RHEA:13193]

Sub-pathway: 5-amino-1-(5-phospho-D-ribosyl)imidazole-4-carboxamide from 5-amino-1-(5-phospho-D-ribosyl)imidazole-4-carboxylate
Step 1 of 2: phosphoribosylaminoimidazolesuccinocarboxamide synthase (EC 6.3.2.6). Genes: purC (GRI91_10520, A0A6I4T8J5)
  5-amino-1-(5-phospho-D-ribosyl)imidazole-4-carboxylate + L-aspartate + ATP = (2S)-2-[5-amino-1-(5-phospho-beta-D-ribosyl)imidazole-4-carboxamido]succinate + ADP + phosphate + 2 H(+) [RHEA:22628]
Step 2 of 2: adenylosuccinate lyase (EC 4.3.2.2). Genes: GRI91_01290 (A0A6I4T222)
  (2S)-2-[5-amino-1-(5-phospho-beta-D-ribosyl)imidazole-4-carboxamido]succinate = 5-amino-1-(5-phospho-beta-D-ribosyl)imidazole-4-carboxamide + fumarate [RHEA:23920]
  N(6)-(1,2-dicarboxyethyl)-AMP = fumarate + AMP [RHEA:16853]

Sub-pathway: formate from 10-formyl-5,6,7,8-tetrahydrofolate
Step 1 of 1: formyltetrahydrofolate deformylase (EC 3.5.1.10). Genes: purU (GRI91_05750, A0A6I4T525)
  (6R)-10-formyltetrahydrofolate + H2O = (6S)-5,6,7,8-tetrahydrofolate + formate + H(+) [RHEA:19833]

Pathway: IMP biosynthesis via de novo pathway (purine metabolism) in Altericroceibacterium endophyticum.
